Pathway: Bacterial secretion system - Luteibacter aegosomatissinici
KEGG pathway laeo03070
Organism: Luteibacter aegosomatissinici (Prokaryotes > Bacteria > other Gammaproteobacteria > Luteibacter)
The steps and any description are KEGG's general ones. This genome's genes are matched to them by orthology.
Only part of this genome's gene assignments is listed here.
Class: Environmental Information Processing > Membrane transport

Gram-negative bacteria secrete a wide range of proteins whose functions include biogenesis of organelles, such as pilli and flagella, nutrient acquisition, virulence, and efflux of drugs and other toxins. Six distinct secretion systems have been shown to mediate protein export through the inner and outer membranes of Gram-negative bacteria. These pathways are highly conserved throughout the Gram-negative bacterial species. In Gram-positive bacteria, secreted proteins are commonly translocated across the single membrane by the Sec pathway or the two-arginine (Tat) pathway.

Genes:
gspD (L2Y97_02165): general secretion pathway protein D [K02453]
gspD (L2Y97_13915): general secretion pathway protein D [K02453]
gspF (L2Y97_02120): general secretion pathway protein F [K02455]
gspG (L2Y97_02125): general secretion pathway protein G [K02456]
gspM (L2Y97_02155): general secretion pathway protein M [K02462]
secA (L2Y97_18455): preprotein translocase subunit SecA [K03070; EC 7.4.2.8]
secB (L2Y97_01840): preprotein translocase subunit SecB [K03071]
secD (L2Y97_17580): preprotein translocase subunit SecD [K03072]
secE (L2Y97_05035): preprotein translocase subunit SecE [K03073]
secF (L2Y97_12890): preprotein translocase subunit SecF [K03074]
secF (L2Y97_17575): preprotein translocase subunit SecF [K03074]
secG (L2Y97_08870): preprotein translocase subunit SecG [K03075]
secY (L2Y97_05200): preprotein translocase subunit SecY [K03076]
ffh (L2Y97_15575): signal recognition particle subunit SRP54 [K03106; EC 3.6.5.4]
ftsY (L2Y97_16970): fused signal recognition particle receptor [K03110]
tatA (L2Y97_19945): sec-independent protein translocase protein TatA [K03116]
tatB (L2Y97_19940): sec-independent protein translocase protein TatB [K03117]
tatC (L2Y97_19935): sec-independent protein translocase protein TatC [K03118]
virB11 (L2Y97_06840): type IV secretion system protein VirB11 [K03196; EC 7.4.2.8]
yajC (L2Y97_17585): preprotein translocase subunit YajC [K03210]
yidC (L2Y97_22315): YidC/Oxa1 family membrane protein insertase [K03217]
L2Y97_12330: TolC family protein [K12340]
